D-alanine biosynthesis in Secundilactobacillus paracollinoides

Class: Amino-acid biosynthesis. Proteins placed by automatic annotation (unreviewed entries).

Sub-pathway: D-alanine from L-alanine
Step 1 of 1: alanine racemase (EC 5.1.1.1). Genes: AYR63_00545 (A0A1B2IUP9)
  L-alanine = D-alanine [RHEA:20249]
